# Protein biosynthesis > mRNA quality control > Exon Junction complex (EJC) > peripheral components > component PININ

Organism: Tripterygium wilfordii
Source: MapMan bin assignment (PLAZA 5.0)

Genes assigned to this bin (3):
- TWI59G1202
- TWI14G0535
- TWI23G0447

Identifier: 17.3.1.2.5
Parent bin: Protein biosynthesis > mRNA quality control > Exon Junction complex (EJC) > peripheral components
